Organism: Endozoicomonas numazuensis. Proteins placed by automatic annotation (unreviewed entries).

Sub-pathway: FMN from riboflavin (ATP route)
Step 1 of 1: riboflavin kinase (EC 2.7.1.26); FAD synthase (EC 2.7.7.2). Genes: GZ78_24265 (A0A081N981)
  riboflavin + ATP = FMN + ADP + H(+) [RHEA:14357]
  FMN + ATP + H(+) = FAD + diphosphate [RHEA:17237]

Pathway: FMN biosynthesis (cofactor biosynthesis) in Endozoicomonas numazuensis.
